Organism: Polynucleobacter asymbioticus QLW-P1DMWA-1. Proteins placed by automatic annotation (unreviewed entries).

Sub-pathway: CDP-diacylglycerol from sn-glycerol 3-phosphate
Step 3 of 3: phosphatidate cytidylyltransferase (EC 2.7.7.41). Genes: Pnuc_1446 (A4SYU6)
  a 1,2-diacyl-sn-glycero-3-phosphate + CTP + H(+) = a CDP-1,2-diacyl-sn-glycerol + diphosphate [RHEA:16229]

Pathway: CDP-diacylglycerol biosynthesis (phospholipid metabolism) in Polynucleobacter asymbioticus QLW-P1DMWA-1.
